XMP biosynthesis via salvage pathway in Eshraghiella crossota DSM 2876

Class: Purine metabolism. Proteins placed by automatic annotation (unreviewed entries).

Sub-pathway: XMP from xanthine
Step 1 of 1: xanthine phosphoribosyltransferase (EC 2.4.2.22). Genes: xpt (BUTYVIB_00277, D4RWE6)
  XMP + diphosphate = xanthine + 5-phospho-alpha-D-ribose 1-diphosphate [RHEA:10800]
